Type X secretion system in Thermoleptolyngbya sichuanensis A183

Genome GCF_013177315.1 (Cyanobacteriota); 1 of 6 orthologous groups present.

- ZliS, Type X secretion system component, combines lysozyme-like N-acetylmuramidase GH108 and peptidoglycan hydrolase domains (COG3926): HPC62_RS23830 (WP_172353939.1, 370 aa)
Not found in this genome: ChiW (COG6077), ChiX (COG6078), ChiY (COG6079), ChiZ (COG6080), LydA (COG6081)
